Carbohydrate-active enzymes of one genome, by CAZy family (locus or protein name [GenBank protein]).
Glycoside Hydrolases (GH) in 55 proteins; GlycosylTransferases (GT) in 48 proteins; Carbohydrate Esterases (CE) in 6 proteins; Carbohydrate-Binding Modules (CBM) in 8 proteins

GH1
  CCU04_005160 [QCH65540.1]
  CCU04_013705 [QCH67044.1]
  CCU04_028785 [QCH69731.1]
  CCU04_006340 [QCH69806.1]
GH2
  CCU04_003460 [QCH65239.1]
  CCU04_012980 [QCH66926.1]
  CCU04_022895 [QCH68682.1]
GH3
  CCU04_009495 (BglX) [QCH66324.1]
  CCU04_016440 [QCH67528.1]
GH4
  CCU04_000105 (fragment) [QCH64632.1]
  CCU04_012340 [QCH66808.1]
  CCU04_026565 [QCH69343.1]
GH8
  CCU04_001030 [QCH64798.1]
GH13
  CCU04_000765 [QCH64751.1]
  CCU04_011095 [QCH66583.1]
  CCU04_014735 [QCH67231.1]
  CCU04_025520 (TreC) [QCH69152.1]
GH23
  CCU04_007355 [QCH65934.1]
  CCU04_015740 [QCH67406.1]
  CCU04_004775 [QCH65472.1]
  CCU04_024740 [QCH69010.1]
GH23+CBM50+CBM50
  CCU04_023565 [QCH68799.1]
GH24
  CCU04_020210 [QCH68202.1]
  CCU04_018405 [QCH67872.1]
  CCU04_013505 [QCH67016.1]
  CCU04_016180 [QCH67482.1]
  CCU04_017840 [QCH67766.1]
  CCU04_015175 [QCH67310.1]
  CCU04_021745 [QCH68474.1]
  CCU04_010675 [QCH66512.1]
GH25
  CCU04_009650 [QCH66352.1]
GH31
  CCU04_000280 [QCH64663.1]
  CCU04_027950 [QCH69588.1]
GH32
  CCU04_008365 [QCH66114.1]
GH37
  CCU04_001100 [QCH64811.1]
  CCU04_015720 [QCH67402.1]
GH38
  CCU04_020645 [QCH68276.1]
GH63
  CCU04_003440 [QCH65235.1]
GH65
  CCU04_014700 [QCH67224.1]
GH73
  CCU04_016570 (FlgJ) [QCH67554.1]
GH77
  CCU04_001710 [QCH64924.1]
GH102
  CCU04_005805 [QCH65653.1]
GH103
  CCU04_006415 [QCH65768.1]
GH104
  CCU04_006815 [QCH65837.1]
GH186
  CCU04_016735 [QCH69905.1]
  CCU04_014320 [QCH67152.1]
GHnc
  CCU04_000770 [QCH64752.1]
  CCU04_005470 [QCH65597.1]
  CCU04_029195 [QCH70037.1]
  CCU04_004250 [QCH69787.1]
  CCU04_016490 (YceG) [QCH67538.1]
GT1
  CCU04_017065 [QCH67636.1]
GT2
  CCU04_001020 [QCH64796.1]
  CCU04_009885 (WcaE) [QCH66395.1]
  CCU04_016730 [QCH67585.1]
  CCU04_000480 [QCH64700.1]
  CCU04_008865 [QCH66207.1]
  CCU04_009995 [QCH66417.1]
  CCU04_017485 (PgaC) [QCH67702.1]
  CCU04_009990 [QCH66416.1]
  CCU04_009865 (WcaA) [QCH66391.1]
  CCU04_022810 [QCH68667.1]
  CCU04_026225 [QCH69281.1]
GT4
  CCU04_010010 [QCH66420.1]
  CCU04_009910 (WcaI) [QCH66400.1]
  CCU04_000440 [QCH64692.1]
  CCU04_010005 [QCH66419.1]
  CCU04_000415 [QCH64687.1]
  CCU04_009875 (WcaC) [QCH66393.1]
  CCU04_009940 (WcaL) [QCH66406.1]
  CCU04_028895 [QCH70000.1]
GT5
  CCU04_001630 [QCH64909.1]
GT8
  CCU04_000425 [QCH64689.1]
  CCU04_000435 [QCH64691.1]
GT9
  CCU04_000455 [QCH64695.1]
  CCU04_000410 (RfaQ) [QCH64686.1]
  CCU04_000450 (RfaC) [QCH64694.1]
GT19
  CCU04_023715 [QCH68821.1]
GT20
  CCU04_011505 [QCH66655.1]
GT26
  CCU04_028405 [QCH69666.1]
GT28
  CCU04_024200 [QCH68915.1]
GT30
  CCU04_000405 [QCH64685.1]
GT35
  CCU04_001635 [QCH64910.1]
  CCU04_001705 [QCH64923.1]
GT44
  CCU04_004680 (Efa1) [QCH65460.1]
GT51
  CCU04_001830 [QCH64946.1]
  CCU04_002750 [QCH65112.1]
  CCU04_007555 [QCH65972.1]
  CCU04_023885 [QCH68854.1]
GT56
  CCU04_028415 [QCH69668.1]
GT83
  CCU04_008850 [QCH66204.1]
GT119
  CCU04_021125 (RodA) [QCH68358.1]
  CCU04_024205 [QCH68916.1]
GT120
  CCU04_028410 [QCH69667.1]
GT121
  CCU04_000445 (RfaL) [QCH64693.1]
GTnc
  CCU04_010835 [QCH66541.1]
  non-LEE-encoded effector NleB [BAF96538.1]
  CCU04_020070 [QCH68174.1]
  CCU04_004695 [QCH65462.1]
CE4+GH153
  CCU04_017480 (PgaB) [QCH67701.1]
CE8
  CCU04_020425 [QCH68240.1]
CE9
  CCU04_003120 (NagA) [QCH65180.1]
  CCU04_020915 [QCH68324.1]
CE11
  CCU04_024170 [QCH68909.1]
CEnc
  CCU04_025215 [QCH69970.1]
CBM34+GH13
  CCU04_022580 [QCH68628.1]
CBM48+GH13
  CCU04_001620 [QCH64907.1]
  CCU04_001615 [QCH64906.1]
CBM50
  CCU04_006175 (NlpD) [QCH65724.1]
  CCU04_006595 (LysM) [QCH65799.1]
  CCU04_011705 (MepM) [QCH66691.1]
  CCU04_005360 [QCH65580.1]

The entry described above is Escherichia coli O103:H2 FWSEC0007.